One subsystem of AGORA2 Staphylococcus nepalensis ERR2221195, a genome-scale metabolic model of Staphylococcus nepalensis ERR2221195, version 2.01: 3 reactions and 1 gene.

1. Myo-Inositol 1-Phosphatase, EC 3.1.3.25
   Water + 1D-myo-inositol 1-phosphate(2-) -> myo-inositol + hydrogenphosphate  (cytosol)
   Genes: ERR2221195.contigs.RAST.CDS.1396
   Rhea 27673; KEGG R01185; MetaNetX MNXR101570

2. Myo-Inositol 3-Phosphatase, EC 3.1.3.25
   Water + 1D-myo-inositol 3-phosphate(2-) -> myo-inositol + hydrogenphosphate  (cytosol)
   Genes: ERR2221195.contigs.RAST.CDS.1396
   Rhea 30742; KEGG R01187; MetaNetX MNXR101574

3. Myo-Inositol 4-Phosphatase, EC 3.1.3.25
   Water + 1D-myo-inositol 4-phosphate(2-) -> myo-inositol + hydrogenphosphate  (cytosol)
   Genes: ERR2221195.contigs.RAST.CDS.1396
   Rhea 30738; KEGG R01186; MetaNetX MNXR101579

Subsystem: Inositol phosphate metabolism